L-threonine degradation via propanoate pathway in Paenibacillus flagellatus

Class: Amino-acid degradation. Proteins placed by automatic annotation (unreviewed entries).

Sub-pathway: propanoate from L-threonine
Step 1 of 4: threonine ammonia-lyase (EC 4.3.1.19). Genes: DLM86_09230 (A0A2V5KCJ1)
  L-threonine = 2-oxobutanoate + NH4(+) [RHEA:22108]
